Riboflavin metabolism - Rhodocaloribacter litoris
KEGG pathway rlo00740
Organism: Rhodocaloribacter litoris (Prokaryotes > Bacteria > Rhodothermota > Rhodocaloribacter)
Projected from a reference pathway through KEGG orthologs, so not all of it need apply to this organism.
Class: Metabolism > Metabolism of cofactors and vitamins

[Riboflavin biosynthesis, plants and bacteria, GTP => riboflavin/FMN/FAD (module M00125, partly present)]
(1) GTP => 2,5-Diamino-6-(5-phospho-D-ribosylamino)pyrimidin-4(3H)-one. GTP + 4 H2O <=> Formate + 2,5-Diamino-6-(5-phospho-D-ribosylamino)pyrimidin-4(3H)-one + 2 Orthophosphate (R00425, EC 3.5.4.25). Catalysed by 3,4-dihydroxy 2-butanone 4-phosphate synthase / GTP cyclohydrolase II: GQ464_001005.
(2) 2,5-Diamino-6-(5-phospho-D-ribosylamino)pyrimidin-4(3H)-one => 5-Amino-6-(5'-phosphoribosylamino)uracil. 2,5-Diamino-6-(5-phospho-D-ribosylamino)pyrimidin-4(3H)-one + H2O <=> 5-Amino-6-(5'-phosphoribosylamino)uracil + Ammonia (R03459, EC 3.5.4.26). Catalysed by diaminohydroxyphosphoribosylaminopyrimidine deaminase / 5-amino-6-(5-phosphoribosylamino)uracil reductase: ribD (GQ464_001545).
(3) 5-Amino-6-(5'-phosphoribosylamino)uracil => 5-Amino-6-(5'-phospho-D-ribitylamino)uracil. 5-Amino-6-(5'-phospho-D-ribitylamino)uracil + NADP+ <=> 5-Amino-6-(5'-phosphoribosylamino)uracil + NADPH + H+ (R03458, EC 1.1.1.193). Catalysed by diaminohydroxyphosphoribosylaminopyrimidine deaminase / 5-amino-6-(5-phosphoribosylamino)uracil reductase: ribD.
(4) 5-Amino-6-(5'-phospho-D-ribitylamino)uracil => 5-Amino-6-(1-D-ribitylamino)uracil. Reaction R07280. No gene is listed for this step.
(5) New starting compound: D-Ribulose 5-phosphate => L-3,4-Dihydroxybutan-2-one 4-phosphate. D-Ribulose 5-phosphate <=> L-3,4-Dihydroxybutan-2-one 4-phosphate + Formate (R07281, EC 4.1.99.12). Catalysed by 3,4-dihydroxy 2-butanone 4-phosphate synthase / GTP cyclohydrolase II: GQ464_001005.
(6) 5-Amino-6-(1-D-ribitylamino)uracil + L-3,4-Dihydroxybutan-2-one 4-phosphate => 6,7-Dimethyl-8-(D-ribityl)lumazine. 5-Amino-6-(1-D-ribitylamino)uracil + L-3,4-Dihydroxybutan-2-one 4-phosphate <=> 6,7-Dimethyl-8-(D-ribityl)lumazine + 2 H2O + Orthophosphate (R04457, EC 2.5.1.78). Catalysed by 6,7-dimethyl-8-ribityllumazine synthase: ribE (GQ464_017720).
(7) 6,7-Dimethyl-8-(D-ribityl)lumazine => Riboflavin. 2 6,7-Dimethyl-8-(D-ribityl)lumazine <=> Riboflavin + 5-Amino-6-(1-D-ribitylamino)uracil (R00066, EC 2.5.1.9). Catalysed by riboflavin synthase: GQ464_002905.
(8) Riboflavin => FMN. ATP + Riboflavin <=> ADP + FMN (R00549, EC 2.7.1.26). Catalysed by riboflavin kinase / FMN adenylyltransferase: GQ464_015405.
(9) FMN => FAD. ATP + FMN <=> Diphosphate + FAD (R00161, EC 2.7.7.2). Catalysed by riboflavin kinase / FMN adenylyltransferase: GQ464_015405.

[Further reactions]
* Dimethylallyl diphosphate => Dimethylallyl phosphate. Dimethylallyl diphosphate + H2O <=> Dimethylallyl phosphate + Orthophosphate (R12896, EC 3.6.1.-). Catalysed by ADP-ribose diphosphatase: GQ464_003785, GQ464_012120, GQ464_016135.

[Compounds on the reference map, across all species]
FAD; GTP; FMN; D-Ribulose 5-phosphate; Dimethylallyl diphosphate; Riboflavin; Ribitol; Reduced riboflavin; 5-Amino-6-(5'-phosphoribosylamino)uracil; 2,5-Diamino-6-(5-phospho-D-ribosylamino)pyrimidin-4(3H)-one; FADH2; Prenol; Lumichrome; Reduced FMN; Dimethylbenzimidazole; 6,7-Dimethyl-8-(D-ribityl)lumazine; 5-Amino-6-(5'-phospho-D-ribitylamino)uracil; 5-Amino-6-(1-D-ribitylamino)uracil; 7-Hydroxy-6-methyl-8-ribityllumazine; L-3,4-Dihydroxybutan-2-one 4-phosphate; 2-Amino-5-formylamino-6-(5-phospho-D-ribosylamino)pyrimidin-4(3H)-one; 2,5-Diamino-6-(5-phospho-D-ribitylamino)pyrimidin-4(3H)-one; Dimethylallyl phosphate; Prenylated FMNH2

[Related pathways]
* Pentose phosphate pathway; Pentose and glucuronate interconversions; Purine metabolism; Porphyrin metabolism; Terpenoid backbone biosynthesis
